A KEGG organism pathway
Organism: Streptomyces sp. NL15-2K (Prokaryotes > Bacteria > Actinomycetota > Streptomyces)
Projected from a reference pathway through KEGG orthologs, so not all of it need apply to this organism.

## Reaction sequence 1 (genes listed for only part of it)
Step 1: L-Tryptophan => 7-Chloro-L-tryptophan. L-Tryptophan + FADH2 + Cl- + Oxygen + H+ <=> 7-Chloro-L-tryptophan + FAD + 2 H2O (R09570, EC 1.14.19.9). Catalysed by tryptophan 7-halogenase: Q4V64_36770.
Step 2: 7-Chloro-L-tryptophan => Monodechloroaminopyrrolnitrin. Reaction R11105. No gene is listed for this step.
Step 3: Monodechloroaminopyrrolnitrin => Aminopyrrolnitrin. Monodechloroaminopyrrolnitrin + FADH2 + Cl- + Oxygen + H+ <=> Aminopyrrolnitrin + FAD + 2 H2O (R11106, EC 1.14.19.-). Catalysed by tetracycline 7-halogenase / FADH2 O2-dependent halogenase: Q4V64_07440.
Step 4: Aminopyrrolnitrin => Pyrrolnitrin. Reaction R11107. No gene is listed for this step.

This pathway is Staurosporine biosynthesis - Streptomyces sp. NL15-2K.
KEGG pathway kbu00404
Class: Metabolism > Biosynthesis of other secondary metabolites
